Aminoacyl-tRNA synthetases in Pediococcus claussenii ATCC BAA-344

Genome GCF_000237995.1 (Bacilli); 23 of 26 orthologous groups present.

- AlaS, Alanyl-tRNA synthetase (COG0013; EC 6.1.1.7): PECL_RS03460 (WP_014215211.1, 878 aa)
  tRNA(Ala) + L-alanine + ATP = L-alanyl-tRNA(Ala) + AMP + diphosphate
- AsnS, Aspartyl/asparaginyl-tRNA synthetase (COG0017; EC 6.1.1.22): PECL_RS04890 (WP_041534620.1, 433 aa)
  tRNA(Asn) + L-asparagine + ATP = L-asparaginyl-tRNA(Asn) + AMP + diphosphate + H(+)
- ArgS, Arginyl-tRNA synthetase (COG0018; EC 6.1.1.19): PECL_RS05575 (WP_014215620.1, 561 aa)
  tRNA(Arg) + L-arginine + ATP = L-arginyl-tRNA(Arg) + AMP + diphosphate
- AspS, Aspartyl-tRNA synthetase (COG0173; EC 6.1.1.12): PECL_RS04595 (WP_014215425.1, 597 aa)
  tRNA(Asp) + L-aspartate + ATP = L-aspartyl-tRNA(Asp) + AMP + diphosphate
- CysS, Cysteinyl-tRNA synthetase (COG0215; EC 6.1.1.16): PECL_RS02195 (WP_014214966.1, 470 aa)
  tRNA(Cys) + L-cysteine + ATP = L-cysteinyl-tRNA(Cys) + AMP + diphosphate
- GatA, Asp-tRNAAsn/Glu-tRNAGln amidotransferase A subunit or related amidase (COG0154; EC 6.3.5.7): PECL_RS06060 (WP_014215693.1, 486 aa)
  L-glutamyl-tRNA(Gln) + L-glutamine + ATP + H2O = L-glutaminyl-tRNA(Gln) + L-glutamate + ADP + phosphate + H(+)
- GatB, Asp-tRNAAsn/Glu-tRNAGln amidotransferase B subunit (COG0064): PECL_RS06055 (WP_014215692.1, 475 aa)
- GatC, Asp-tRNAAsn/Glu-tRNAGln amidotransferase C subunit (COG0721): PECL_RS06065 (WP_014215694.1, 102 aa)
- GlyS, Glycyl-tRNA synthetase beta subunit (COG0751; EC 6.1.1.14): PECL_RS04530 (WP_014215412.1, 690 aa)
  tRNA(Gly) + glycine + ATP = glycyl-tRNA(Gly) + AMP + diphosphate
- GlyQ, Glycyl-tRNA synthetase alpha subunit (COG0752; EC 6.1.1.14): PECL_RS04535 (WP_014215413.1, 298 aa)
  tRNA(Gly) + glycine + ATP = glycyl-tRNA(Gly) + AMP + diphosphate
- HisS, Histidyl-tRNA synthetase (COG0124; EC 6.1.1.21): PECL_RS04600 (WP_014215426.1, 425 aa)
  tRNA(His) + L-histidine + ATP = L-histidyl-tRNA(His) + AMP + diphosphate + H(+)
- IleS, Isoleucyl-tRNA synthetase (COG0060; EC 6.1.1.5): PECL_RS03880 (WP_014215283.1, 929 aa)
  tRNA(Ile) + L-isoleucine + ATP = L-isoleucyl-tRNA(Ile) + AMP + diphosphate
- LeuS, Leucyl-tRNA synthetase (COG0495; EC 6.1.1.4): PECL_RS05685 (WP_014215642.1, 805 aa)
  tRNA(Leu) + L-leucine + ATP = L-leucyl-tRNA(Leu) + AMP + diphosphate
- LysU, Lysyl-tRNA synthetase (class II) (COG1190; EC 6.1.1.6): PECL_RS01325 (WP_041534699.1, 490 aa)
  tRNA(Lys) + L-lysine + ATP = L-lysyl-tRNA(Lys) + AMP + diphosphate
- MetG, Methionyl-tRNA synthetase (COG0143; EC 6.1.1.10): PECL_RS00425 (WP_014214617.1, 670 aa)
  tRNA(Met) + L-methionine + ATP = L-methionyl-tRNA(Met) + AMP + diphosphate
- PheS, Phenylalanyl-tRNA synthetase alpha subunit (COG0016; EC 6.1.1.20): PECL_RS05325 (WP_014215571.1, 348 aa)
  tRNA(Phe) + L-phenylalanine + ATP = L-phenylalanyl-tRNA(Phe) + AMP + diphosphate + H(+)
- PheT, Phenylalanyl-tRNA synthetase beta subunit (COG0072; EC 6.1.1.20): PECL_RS05320 (WP_014215570.1, 805 aa)
  tRNA(Phe) + L-phenylalanine + ATP = L-phenylalanyl-tRNA(Phe) + AMP + diphosphate + H(+)
- ProS, Prolyl-tRNA synthetase (COG0442; EC 6.1.1.15): PECL_RS04725 (WP_014215451.1, 569 aa)
  tRNA(Pro) + L-proline + ATP = L-prolyl-tRNA(Pro) + AMP + diphosphate
- SerS, Seryl-tRNA synthetase (COG0172; EC 6.1.1.11): PECL_RS06350 (WP_014215743.1, 424 aa)
  (1) tRNA(Ser) + L-serine + ATP = L-seryl-tRNA(Ser) + AMP + diphosphate + H(+). (2) tRNA(Sec) + L-serine + ATP = L-seryl-tRNA(Sec) + AMP + diphosphate + H(+)
- TrpS, Tryptophanyl-tRNA synthetase (COG0180; EC 6.1.1.2): PECL_RS00370 (WP_014214606.1, 340 aa)
  tRNA(Trp) + L-tryptophan + ATP = L-tryptophyl-tRNA(Trp) + AMP + diphosphate + H(+)
- TyrS, Tyrosyl-tRNA synthetase (COG0162; EC 6.1.1.1): PECL_RS00265 (WP_014214589.1, 417 aa)
  tRNA(Tyr) + L-tyrosine + ATP = L-tyrosyl-tRNA(Tyr) + AMP + diphosphate + H(+)
- ThrS, Threonyl-tRNA synthetase (COG0441; EC 6.1.1.3): PECL_RS05445 (WP_014215594.1, 647 aa)
  tRNA(Thr) + L-threonine + ATP = L-threonyl-tRNA(Thr) + AMP + diphosphate + H(+)
- ValS, Valyl-tRNA synthetase (COG0525; EC 6.1.1.9): PECL_RS03320 (WP_014215183.1, 888 aa)
  tRNA(Val) + L-valine + ATP = L-valyl-tRNA(Val) + AMP + diphosphate
Not found in this genome: GRS1 (COG0423), LysS (COG1384), SepRS (COG2024)
